Glycosphingolipid biosynthesis - ganglio series - Plutella xylostella (diamondback moth)
KEGG pathway pxy00604
Organism: Plutella xylostella (diamondback moth) (Eukaryotes > Animals > Insects > Lepidoptera)
Projected from a reference pathway through KEGG orthologs, so not all of it need apply to this organism.
Class: Metabolism > Glycan biosynthesis and metabolism

Reactions
- GM1 => GM2. GM1 + H2O <=> GM2 + D-Galactose (R06010, EC 3.2.1.23). Catalysed by beta-galactosidase: LOC105382026 (105382026).
- GM2 => GM3. GM2 + H2O <=> GM3 + N-Acetyl-D-galactosamine (R06004, EC 3.2.1.52). Catalysed by hexosaminidase: Hexo2 (105396097), 105384717, 105384707.

Other genes on the map
- 105381651: acetyl-coenzyme A transporter 1 [K03372; EC 2.3.1.-]
